Entner-Doudoroff pathway in Umboniibacter marinipuniceus

Class: Carbohydrate metabolism. Proteins placed by automatic annotation (unreviewed entries).

Member: phosphogluconate dehydratase (EC 4.2.1.12). Genes: edd (DFR27_1344, A0A3M0AB38)
  6-phospho-D-gluconate = 2-dehydro-3-deoxy-6-phospho-D-gluconate + H2O [RHEA:17277]
